Adenosylcobalamin biosynthesis in Xenorhabdus eapokensis

Class: Cofactor biosynthesis. Proteins placed by automatic annotation (unreviewed entries).

Sub-pathway: cob(II)yrinate a,c-diamide from sirohydrochlorin (anaerobic route)
Step 6 of 10: cobalt-precorrin-5B (C(1))-methyltransferase (EC 2.1.1.195). Genes: cbiD (Xedl_03362, A0A1Q5TJ47)
  Co-precorrin-5B + S-adenosyl-L-methionine = Co-precorrin-6A + S-adenosyl-L-homocysteine [RHEA:26285]
Step 10 of 10: cobyrinate a,c-diamide synthase (glutamine-hydrolyzing) (EC 6.3.5.11). Genes: cbiA (Xedl_03365, A0A1Q5TJ39)
  cob(II)yrinate + 2 L-glutamine + 2 ATP + 2 H2O = cob(II)yrinate a,c diamide + 2 L-glutamate + 2 ADP + 2 phosphate + 2 H(+) [RHEA:26289]

Sub-pathway: adenosylcobalamin from cob(II)yrinate a,c-diamide
Step 2 of 7: corrinoid adenosyltransferase (EC 2.5.1.17). Genes: Xedl_01869 (A0A1Q5TST9)
  2 cob(II)yrinate a,c diamide + reduced [electron-transfer flavoprotein] + 2 ATP = 2 adenosylcob(III)yrinate a,c-diamide + 2 triphosphate + oxidized [electron-transfer flavoprotein] + 3 H(+) [RHEA:11528]
  2 cob(II)alamin + reduced [electron-transfer flavoprotein] + 2 ATP = 2 adenosylcob(III)alamin + 2 triphosphate + oxidized [electron-transfer flavoprotein] + 3 H(+) [RHEA:28671]
Step 5 of 7: adenosylcobinamide-phosphate guanylyltransferase (EC 2.7.7.62); adenosylcobinamide kinase (EC 2.7.1.156). Genes: cobU (Xedl_03352, A0A1Q5TJ35)
  adenosylcob(III)inamide phosphate + GTP + H(+) = adenosylcob(III)inamide-GDP + diphosphate [RHEA:22712]
  adenosylcob(III)inamide + ATP = adenosylcob(III)inamide phosphate + ADP + H(+) [RHEA:15769]
  adenosylcob(III)inamide + GTP = adenosylcob(III)inamide phosphate + GDP + H(+) [RHEA:15765]
Step 7 of 7: adenosylcobinamide-GDP ribazoletransferase (EC 2.7.8.26). Genes: cobS (Xedl_03351, A0A1Q5TJ18)
  alpha-ribazole + adenosylcob(III)inamide-GDP = adenosylcob(III)alamin + GMP + H(+) [RHEA:16049]
  alpha-ribazole 5'-phosphate + adenosylcob(III)inamide-GDP = adenosylcob(III)alamin 5'-phosphate + GMP + H(+) [RHEA:23560]

Sub-pathway: precorrin-2 from uroporphyrinogen III
Step 1 of 1: uroporphyrinogen-III C-methyltransferase (EC 2.1.1.107); precorrin-2 dehydrogenase (EC 1.3.1.76); sirohydrochlorin ferrochelatase (EC 4.99.1.4). Genes: cysG (Xedl_01216, A0A1Q5TSE8)
  uroporphyrinogen III + 2 S-adenosyl-L-methionine = precorrin-2 + 2 S-adenosyl-L-homocysteine + H(+) [RHEA:32459]
  precorrin-2 + NAD(+) = sirohydrochlorin + NADH + 2 H(+) [RHEA:15613]
  siroheme + 2 H(+) = sirohydrochlorin + Fe(2+) [RHEA:24360]

Not placed at a step:
Member: threonine-phosphate decarboxylase (EC 4.1.1.81). Genes: Xedl_03367 (A0A1Q5TJ49)
  O-phospho-L-threonine + H(+) = (R)-1-aminopropan-2-yl phosphate + CO2 [RHEA:11492]
Other members. Genes: cobQ (Xedl_03353, A0A1Q5TJ16), Xedl_03356 (A0A1Q5TJ23), cbiC (Xedl_03363, A0A1Q5TJ26), Xedl_03361 (A0A1Q5TJ27), Xedl_03354 (A0A1Q5TJ31), Xedl_03359 (A0A1Q5TJ40), cbiH (Xedl_03357, A0A1Q5TJ41), cobD (Xedl_03364, A0A1Q5TJ42), Xedl_03360 (A0A1Q5TJ44)
